Organism: Colletotrichum graminicola M1.001. Proteins placed by automatic annotation (unreviewed entries).

Sub-pathway: UMP from uridine
Step 1 of 1: uridine/cytidine kinase (EC 2.7.1.48). Genes: GLRG_05778 (E3QIM4)
  cytidine + ATP = CMP + ADP + H(+) [RHEA:24674]
  uridine + ATP = UMP + ADP + H(+) [RHEA:16825]

Pathway: UMP biosynthesis via salvage pathway (pyrimidine metabolism) in Colletotrichum graminicola M1.001.
